Prephenate biosynthesis in [Torrubiella] hemipterigena

Class: Metabolic intermediate biosynthesis. Proteins placed by automatic annotation (unreviewed entries).

Sub-pathway: prephenate from chorismate
Step 1 of 1: chorismate mutase (EC 5.4.99.5). Genes: VHEMI03388 (A0A0A1SYC2)
  chorismate = prephenate [RHEA:13897]
